Tryptophan metabolism - Nocardia nova
KEGG pathway nno00380
Organism: Nocardia nova (Prokaryotes > Bacteria > Actinomycetota > Nocardia)
Genes are placed on KEGG's reference pathway by orthology. The organism may not use every step.
Class: Metabolism > Amino acid metabolism

[Tryptophan metabolism, tryptophan => kynurenine => 2-aminomuconate (module M00038, partly present)]
Step 1: L-Tryptophan => L-Formylkynurenine. Reaction R00678. No gene is listed for this step.
Step 2: L-Formylkynurenine => L-Kynurenine. L-Formylkynurenine + H2O <=> Formate + L-Kynurenine (R01959, EC 3.5.1.9). Catalysed by arylformamidase: NONO_c62000.
Step 3: L-Kynurenine => 3-Hydroxy-L-kynurenine. Reaction R01960. No gene is listed for this step.
Step 4: 3-Hydroxy-L-kynurenine => 3-Hydroxyanthranilate. Reaction R02668. No gene is listed for this step.
Step 5: 3-Hydroxyanthranilate => 2-Amino-3-carboxymuconate semialdehyde. 3-Hydroxyanthranilate + Oxygen <=> 2-Amino-3-carboxymuconate semialdehyde (R02665, EC 1.13.11.6). Catalysed by 3-hydroxyanthranilate 3,4-dioxygenase: NONO_c62040.
Step 6: 2-Amino-3-carboxymuconate semialdehyde => 2-Aminomuconate semialdehyde. 2-Amino-3-carboxymuconate semialdehyde <=> 2-Aminomuconate semialdehyde + CO2 (R04323, EC 4.1.1.45). Catalysed by aminocarboxymuconate-semialdehyde decarboxylase: NONO_c62030.
Step 7: 2-Aminomuconate semialdehyde => 2-Aminomuconate. 2-Aminomuconate semialdehyde + NAD+ + H2O <=> 2-Aminomuconate + H+ + NADH (R03889, EC 1.2.1.32). Catalysed by aminomuconate-semialdehyde/2-hydroxymuconate-6-semialdehyde dehydrogenase: NONO_c62070.

[Further reactions]
* 3-Hydroxyanthranilate => Cinnavalininate. 2 3-Hydroxyanthranilate + 4 Oxygen <=> Cinnavalininate + 2 Superoxide + 2 Hydrogen peroxide + 2 H+ (R02670, EC 1.11.1.21, 1.11.1.6). Catalysed by catalase: katA1 (NONO_c03180), katA2 (NONO_c26410); catalase-peroxidase: katG1 (NONO_c34910), katG2 (NONO_c36550).
* Indole-3-acetaldehyde => Indole-3-acetate. Indole-3-acetaldehyde + NAD+ + H2O <=> Indole-3-acetate + NADH + H+ (R02678, EC 1.2.1.3). Catalysed by aldehyde dehydrogenase (NAD+): NONO_c20240, NONO_c29940, NONO_c28580, gbsA (NONO_c27580), NONO_c33090, NONO_c42850, NONO_c61390, NONO_c27020, NONO_c27870, dhaS3 (NONO_c28010), NONO_c28270, NONO_c42100, NONO_c61610, NONO_c50720, NONO_c50740.
* (Indol-3-yl)acetamide => Indole-3-acetate. (Indol-3-yl)acetamide + H2O <=> Indole-3-acetate + Ammonia (R03096, EC 3.5.1.4). Catalysed by amidase: NONO_c01130, NONO_c04200, amiE (NONO_c22710), NONO_c52300, NONO_c58080, NONO_c65920.
* Formylanthranilate => Anthranilate. Formylanthranilate + H2O <=> Formate + Anthranilate (R00988, EC 3.5.1.9). Catalysed by arylformamidase: NONO_c62000.
* 3-Hydroxykynurenamine => 4,8-Dihydroxyquinoline. 3-Hydroxykynurenamine + Oxygen <=> 4,8-Dihydroxyquinoline + Ammonia + Hydrogen peroxide (R04907, EC 1.4.3.4). Catalysed by monoamine oxidase: NONO_c42320, NONO_c42340.
* 2-Oxoadipate => Glutaryl-CoA. 2-Oxoadipate + CoA + NAD+ <=> Glutaryl-CoA + CO2 + NADH + H+ (R01933, EC 1.2.1.-). Catalysed by dihydrolipoyl dehydrogenase: lpdA2 (NONO_c51110), NONO_c71260; 2-oxoglutarate dehydrogenase E2 component (dihydrolipoamide succinyltransferase): NONO_c49980.
* Glutaryl-CoA => Crotonoyl-CoA. Glutaryl-CoA + Electron-transferring flavoprotein <=> Crotonoyl-CoA + Reduced electron-transferring flavoprotein + CO2 (R02488, EC 1.3.8.6). Catalysed by glutaryl-CoA dehydrogenase: NONO_c06740.
* Crotonoyl-CoA => (S)-3-Hydroxybutanoyl-CoA. (S)-3-Hydroxybutanoyl-CoA <=> Crotonoyl-CoA + H2O (R03026, EC 4.2.1.17). Catalysed by enoyl-CoA hydratase: NONO_c12170, NONO_c40380, NONO_c52940, NONO_c19740; 3-hydroxyacyl-CoA dehydrogenase / enoyl-CoA hydratase / 3-hydroxybutyryl-CoA epimerase: NONO_c02870, NONO_c43850.
* (S)-3-Hydroxybutanoyl-CoA => Acetoacetyl-CoA. (S)-3-Hydroxybutanoyl-CoA + NAD+ <=> Acetoacetyl-CoA + NADH + H+ (R01975, EC 1.1.1.35). Catalysed by 3-hydroxyacyl-CoA dehydrogenase / enoyl-CoA hydratase / 3-hydroxybutyryl-CoA epimerase: NONO_c02870, NONO_c43850.
* Acetoacetyl-CoA => Acetyl-CoA. 2 Acetyl-CoA <=> CoA + Acetoacetyl-CoA (R00238, EC 2.3.1.9). Catalysed by acetyl-CoA C-acetyltransferase: NONO_c02860, NONO_c05180, NONO_c05320, NONO_c05350, NONO_c12710, bktB (NONO_c27650), NONO_c26290, phbA (NONO_c28470), NONO_c36090, NONO_c37230, NONO_c33470, NONO_c38130, NONO_c38180, NONO_c42070, NONO_c43860, NONO_c50460, NONO_c50780, NONO_c65720, NONO_c74120.
* 5-Hydroxy-N-formylkynurenine => 5-Hydroxykynurenine. 5-Hydroxy-N-formylkynurenine + H2O <=> 5-Hydroxykynurenine + Formate (R04911, EC 3.5.1.9). Catalysed by arylformamidase: NONO_c62000.
* 5-Hydroxykynurenamine => 4,6-Dihydroxyquinoline. 5-Hydroxykynurenamine + H2O + Oxygen <=> 4,6-Dihydroxyquinoline + Ammonia + Hydrogen peroxide + H2O (R04908, EC 1.4.3.4). Catalysed by monoamine oxidase: NONO_c42320, NONO_c42340.
* Serotonin => 5-Hydroxyindoleacetaldehyde. Serotonin + H2O + Oxygen <=> 5-Hydroxyindoleacetaldehyde + Ammonia + Hydrogen peroxide (R02908, EC 1.4.3.4). Catalysed by monoamine oxidase: NONO_c42320, NONO_c42340.
* 5-Hydroxyindoleacetaldehyde => 5-Hydroxyindoleacetate. 5-Hydroxyindoleacetaldehyde + NAD+ + H2O <=> 5-Hydroxyindoleacetate + H+ + NADH (R04903, EC 1.2.1.3). Catalysed by aldehyde dehydrogenase (NAD+): NONO_c20240, NONO_c29940, NONO_c28580, gbsA, NONO_c33090, NONO_c42850, NONO_c61390, NONO_c27020, NONO_c27870, dhaS3, NONO_c28270, NONO_c42100, NONO_c61610, NONO_c50720, NONO_c50740.
* Tryptamine => Indole-3-acetaldehyde. Tryptamine + H2O + Oxygen <=> Indole-3-acetaldehyde + Ammonia + Hydrogen peroxide (R02173, EC 1.4.3.4). Catalysed by monoamine oxidase: NONO_c42320, NONO_c42340.
